Organism: Triticum turgidum
Source: MapMan bin assignment (PLAZA 5.0)

Genes assigned to this bin (2):
- TRITD1Av1G178290
- TRITD1Bv1G164290

MapMan bin: Cell cycle organisation > DNA replication > initiation > MCM8-9 auxiliary complex > component MCM8
Identifier: 13.2.2.2.1
Parent bin: Cell cycle organisation > DNA replication > initiation > MCM8-9 auxiliary complex
